A KEGG organism pathway
Organism: Lepeophtheirus salmonis (salmon louse) (Eukaryotes > Animals > other Arthropods > Crustaceans)
Projected from a reference pathway through KEGG orthologs, so not all of it need apply to this organism.

[Interactions and regulation (reference wiring, genes placed by orthology)]
* 121129660 [SMURF] activates the complex of RpL40/RpS27A/121131951 [UBB_C] + Marf group (Marf, Miro, Tom70, 121125989 [FKBP8], 121128092 [FKBP8]) by ubiquitination.
* 121117261 [MARCH5]/121117262 [MARCH5] activates the complex of RpL40/RpS27A/121131951 [UBB_C] + Marf group by ubiquitination.
* The complex of 121123182 [TOM40] + Tom70 + 121113596 [TOM20] activates sina group (sina, 121113674 [SIAH1], 121114403 [SIAH1], 121118308 [SIAH1], 121122839 [SIAH1], 121125868 [SIAH1], 121127761 [SIAH1], 121132426 [SIAH1]), ari-1 and Atg6.
* The complex of 121123182 [TOM40] + Tom70 + 121113596 [TOM20] activates park by phosphorylation.
* ari-1 activates the complex of RpL40/RpS27A/121131951 [UBB_C] + Marf group by ubiquitination.
* sina group activates the complex of RpL40/RpS27A/121131951 [UBB_C] + Marf group by ubiquitination.
* park activates the complex of RpL40/RpS27A/121131951 [UBB_C] + Marf group by ubiquitination.
* park inhibits Marf.
* Marf binds 121124796 [OPA1].
* HUWE1 activates the complex of RpL40/RpS27A/121131951 [UBB_C] + Marf group by ubiquitination.
* 121117503 [MUL1] activates the complex of RpL40/RpS27A/121131951 [UBB_C] + Marf group by ubiquitination.
* IKKepsilon activates 121114103 [SQSTM1]/121124134 [SQSTM1] and 121126289 [CALCOCO2] by phosphorylation.
* 121126289 [CALCOCO2] binds 121116374 [GABARAP]/121116149 [MAP1LC].
* 121114103 [SQSTM1]/121124134 [SQSTM1] binds 121116374 [GABARAP]/121116149 [MAP1LC].
* 121127959 [USP15] inhibits Marf group.
* Marf group binds 121114103 [SQSTM1]/121124134 [SQSTM1] and 121126289 [CALCOCO2].
* Usp30 inhibits Marf group.
* CkIIalpha/121116495 [CSNK2B]/121125839 [CSNK2B] inhibits 121114067 [FUNDC1] by phosphorylation.
* 121114067 [FUNDC1] binds 121116374 [GABARAP]/121116149 [MAP1LC].
* 121125958 [SRC]/121126152 [SRC]/121132343 [SRC] inhibits 121114067 [FUNDC1] by phosphorylation.
* 121116181 [PGAM5] inhibits 121114067 [FUNDC1] by dephosphorylation.
* BNIP3 binds 121116374 [GABARAP]/121116149 [MAP1LC].
* 121132580 [EIF2AK3] activates eIF2alpha by phosphorylation.
* eIF2alpha activates 121118935 [ATF4].
* 121118935 [ATF4] induces expression of park.
* bsk activates Jra/121118904 [JUN] by phosphorylation.
* 121125989 [FKBP8]/121128092 [FKBP8] binds 121116374 [GABARAP]/121116149 [MAP1LC].
* 121117503 [MUL1] binds 121116374 [GABARAP]/121116149 [MAP1LC].
* 121129471 [SAM50]/121132536 [SAM50] binds 121116374 [GABARAP]/121116149 [MAP1LC].
* 121130232 [PHB2]/121131443 [PHB2] binds 121116374 [GABARAP]/121116149 [MAP1LC].
* 121119465 [MTX]/121126450 [MTX] binds 121116374 [GABARAP]/121116149 [MAP1LC].
* Rabex-5 activates Rab5.
* The complex of Mon1 + Ccz1 activates Rab7.
* Fis1 activates 121123750 [TBC1D15].
* 121123750 [TBC1D15] activates Rab7.

[Genes]
* 121123182: mitochondrial import receptor subunit TOM40 homolog 1 [K11518]
* 121113596: mitochondrial import receptor subunit TOM20 homolog B [K17770]
* Tom70 (121125044): LOW QUALITY PROTEIN: mitochondrial import receptor subunit TOM70 [K17768]
* park (121117798): E3 ubiquitin-protein ligase parkin [K04556; EC 2.3.2.31]
* 121117261: E3 ubiquitin-protein ligase MARCHF5 [K10660; EC 2.3.2.27]
* 121117262: LOW QUALITY PROTEIN: E3 ubiquitin-protein ligase MARCHF5-like [K10660; EC 2.3.2.27]
* 121129660: E3 ubiquitin-protein ligase SMURF2 isoform X1 [K04678; EC 2.3.2.26]
* 121117503: mitochondrial E3 ubiquitin protein ligase 1 [K15688; EC 2.3.2.27]
* HUWE1 (121123644): E3 ubiquitin-protein ligase HUWE1 [K10592; EC 2.3.2.26]
* 121113674: uncharacterized protein isoform X1 [K04506; EC 2.3.2.27]
* sina (121114016): E3 ubiquitin-protein ligase SIAH1 [K04506; EC 2.3.2.27]
* 121114403: uncharacterized protein [K04506; EC 2.3.2.27]
* 121118308: uncharacterized protein [K04506; EC 2.3.2.27]
* 121122839: uncharacterized protein [K04506; EC 2.3.2.27]
* 121125868: LOW QUALITY PROTEIN: uncharacterized protein [K04506; EC 2.3.2.27]
* 121127761: E3 ubiquitin-protein ligase Siah1 [K04506; EC 2.3.2.27]
* 121132426: E3 ubiquitin-protein ligase sina [K04506; EC 2.3.2.27]
* ari-1 (121116708): E3 ubiquitin-protein ligase arih1 [K11968; EC 2.3.2.31]
* Marf (121117670): transmembrane GTPase Marf [K06030; EC 3.6.5.-]
* Miro (121119820): mitochondrial Rho GTPase 1 isoform X2 [K07870; EC 3.6.5.-]
* RpL40 (121132384): ubiquitin-ribosomal protein eL40 fusion protein [K02927]
* RpS27A (121114439): ubiquitin-ribosomal protein eS31 fusion protein [K02977]
* 121131951: polyubiquitin-A [K08770]
* 121114103: sequestosome-1 [K14381]
* 121124134: uncharacterized protein [K14381]
* 121126289: uncharacterized protein isoform X1 [K21348]
* IKKepsilon (121114505): serine/threonine-protein kinase TBK1 [K05410; EC 2.7.11.10]
* 121116374: gamma-aminobutyric acid receptor-associated protein [K08341]
* 121116149: microtubule-associated protein 1 light chain 3 alpha [K10435]
* Atg6 (121124459): beclin-1-like protein [K08334]
* 121127959: ubiquitin carboxyl-terminal hydrolase 15 [K21343; EC 3.4.19.12]
* Usp30 (121129678): ubiquitin carboxyl-terminal hydrolase 30 [K11851; EC 3.4.19.12]
* 121116181: serine/threonine-protein phosphatase Pgam5, mitochondrial [K15637; EC 3.1.3.16]
* CkIIalpha (121125646): casein kinase II subunit alpha [K03097; EC 2.7.11.1]
* 121116495: casein kinase II subunit beta [K03115]
* 121125839: casein kinase II subunit beta [K03115]
* 121125958: tyrosine protein-kinase src-1 isoform X1 [K05704; EC 2.7.10.2]
* 121126152: tyrosine protein-kinase src-1 isoform X1 [K05704; EC 2.7.10.2]
* 121132343: tyrosine-protein kinase Src64B [K05704; EC 2.7.10.2]
* 121114067: FUN14 domain-containing protein 1A [K17986]
* BNIP3 (121125111): uncharacterized protein BNIP3 isoform X2 [K15464]
* 121125989: peptidyl-prolyl cis-trans isomerase FKBP8 [K09574; EC 5.2.1.8]
* 121128092: uncharacterized protein [K09574; EC 5.2.1.8]
* 121129471: sorting and assembly machinery component 50 homolog A [K07277]
* 121132536: sorting and assembly machinery component 50 homolog B isoform X1 [K07277]
* 121130232: prohibitin-2 isoform X1 [K17081]
* 121131443: prohibitin-2 [K17081]
* 121119465: metaxin-2 [K17776]
* 121126450: metaxin-1 homolog [K17776]
* 121132580: eukaryotic translation initiation factor 2-alpha kinase [K08860; EC 2.7.11.1]
* eIF2alpha (121117347): eukaryotic translation initiation factor 2 subunit 1 [K03237]
* 121118935: uncharacterized protein [K04374]
* bsk (121127343): stress-activated protein kinase JNK [K04440; EC 2.7.11.24]
* 121118904: uncharacterized protein [K04448]
* Jra (121123393): transcription factor Jra [K04448]
* 121122432: LOW QUALITY PROTEIN: ras-like protein [K07827]
* 121122508: ras-like protein isoform X1 [K07827]
* Ras64B (121120590): ras-like protein 2 [K07830]
* 121117598: uncharacterized protein [K09408]
* 121125681: uncharacterized protein [K09408]
* Rabex-5 (121127552): rab5 GDP/GTP exchange factor isoform X1 [K20131]
* Rab5 (121116746): ras-related protein Rab-5B [K07888]
* Mon1 (121115753): vacuolar fusion protein MON1 homolog A [K20195]
* Ccz1 (121128106): vacuolar fusion protein CCZ1 homolog [K27045]
* Rab7 (121117174): ras-related protein Rab-7a [K07897; EC 3.6.5.2]
* 121123750: TBC1 domain family member 17 [K20168]
* Fis1 (121124135): mitochondrial fission 1 protein [K17969]
* Atg9 (121115297): autophagy-related protein 9A [K17907]
* 121124796: dynamin-like GTPase OPA1, mitochondrial [K17079; EC 3.6.5.5]
* TER94 (121114342): transitional endoplasmic reticulum ATPase [K13525]

The pathway described above: Mitophagy - animal - Lepeophtheirus salmonis (salmon louse)
KEGG pathway lsm04137
Class: Cellular Processes > Transport and catabolism
